One subsystem of EMBL GEMs Intrasporangium chromatireducens Q5 1, a genome-scale metabolic model of Intrasporangium chromatireducens Q5 1: 5 reactions and 3 genes.
The model file names no subsystems; reactions are grouped by the subsystem or pathway that their identifiers have in BiGG, VMH, KEGG or MetaCyc, so a group may be only a fragment of its pathway.

1. FMNH2 dependent monooxygenase
   Reduced FMN + O2 + Taurine → Aminoacetaldehyde + FMN + H+ + H2O + Sulfite  (cytosol)
   Genes: WP_034715782.1

2. Aminoacetaldehyde oxidation
   Aminoacetaldehyde + H2O + Nicotinamide adenine dinucleotide → Glycine + 2 H+ + Nicotinamide adenine dinucleotide - reduced  (cytosol)

3. MSHAMID
   H2O + Bimane conjugated mycothiol (mtb) → 1D-myo-inositol 2-deoxy-D-glucopyranoside + Acetyl-cystine-bimane  (cytosol)
   Genes: WP_081794090.1

4. Mycothiol synthase
   Acetyl-CoA + Cys-1D-myo-inositol 2-deoxy-D-glucopyranoside → Coenzyme A + Mycothiol (reduced)  (cytosol)
   Genes: WP_051518427.1

5. Metanesulfonate reductase  NADPH2, EC 1.8.2.2
   3 H2O + 3 Nicotinamide adenine dinucleotide phosphate + Methanethiol ⇌ 4 H+ + Methanesulfonate + 3 Nicotinamide adenine dinucleotide phosphate - reduced  (cytosol)

Genes: WP_034715782.1, WP_081794090.1, WP_051518427.1

Subsystem: Sulfur metabolism